Organism: Capsicum annuum
Source: MapMan bin assignment (PLAZA 5.0)

Genes assigned to this bin (2):
- CAN.G55.4
- CAN.G56.12

MapMan bin: Amino acid metabolism > biosynthesis > glutamate family > glutamate-derived amino acids > proline > main pathway > pyrroline-5-carboxylate synthetase
Identifier: 4.1.1.1.4.1.1
Parent bin: Amino acid metabolism > biosynthesis > glutamate family > glutamate-derived amino acids > proline > main pathway
